Thiamine diphosphate biosynthesis in Leptospira brenneri

Class: Cofactor biosynthesis. Proteins placed by automatic annotation (unreviewed entries).

Sub-pathway: 4-methyl-5-(2-phosphoethyl)-thiazole from 5-(2-hydroxyethyl)-4-methylthiazole
Step 1 of 1: hydroxyethylthiazole kinase (EC 2.7.1.50). Genes: thiM (EHQ30_02350, A0A2M9XZC7)
  5-(2-hydroxyethyl)-4-methylthiazole + ATP = 4-methyl-5-(2-phosphooxyethyl)-thiazole + ADP + H(+) [RHEA:24212]

Sub-pathway: thiamine phosphate from 4-amino-2-methyl-5-diphosphomethylpyrimidine and 4-methyl-5-(2-phosphoethyl)-thiazole
Step 1 of 1: thiamine phosphate synthase (EC 2.5.1.3). Genes: thiE (EHQ30_02355, A0A2M9XYZ7)
  2-(2-carboxy-4-methylthiazol-5-yl)ethyl phosphate + 4-amino-2-methyl-5-(diphosphooxymethyl)pyrimidine + 2 H(+) = thiamine phosphate + CO2 + diphosphate [RHEA:47848]
  4-methyl-5-(2-phosphooxyethyl)-thiazole + 4-amino-2-methyl-5-(diphosphooxymethyl)pyrimidine + H(+) = thiamine phosphate + diphosphate [RHEA:22328]
  2-[(2R,5Z)-2-carboxy-4-methylthiazol-5(2H)-ylidene]ethyl phosphate + 4-amino-2-methyl-5-(diphosphooxymethyl)pyrimidine + 2 H(+) = thiamine phosphate + CO2 + diphosphate [RHEA:47844]

Sub-pathway: thiamine diphosphate from thiamine phosphate
Step 1 of 1: thiamine-phosphate kinase (EC 2.7.4.16). Genes: thiL (EHQ30_14320, A0A2M9Y2Y5)
  thiamine phosphate + ATP = thiamine diphosphate + ADP [RHEA:15913]

Not placed at a step:
Member: phosphomethylpyrimidine synthase (EC 4.1.99.17). Genes: thiC (EHQ30_00180, A0A5F1Z6M5)
  5-amino-1-(5-phospho-beta-D-ribosyl)imidazole + S-adenosyl-L-methionine = 4-amino-2-methyl-5-(phosphooxymethyl)pyrimidine + CO + 5'-deoxyadenosine + formate + L-methionine + 3 H(+) [RHEA:24840]
